EMBL GEMs Mycobacterium celeriflavum DSM 46765: Membrane Lipid Metabolism
Organism: Mycobacterium celeriflavum DSM 46765
38 reactions and 32 genes.
The model file names no subsystems; reactions are grouped by the subsystem or pathway that their identifiers have in BiGG, VMH, KEGG or MetaCyc, so a group may be only a fragment of its pathway.

reaction | equation | compartment | EC | gene rule | PMID
Acetyl-CoA acyltransferase (hexadecanoyl-CoA), (r) | 3-Oxooctadecanoyl-CoA + CoA ⇌ Acetyl-CoA + Palmitoyl-CoA (n-C16:0CoA) | cytosol | - | WP_067221617.1 or WP_083001481.1 or WP_083002018.1 or WP_083003863.1 | -
Acetyl-CoA C-acetyltransferase | 2 Acetyl-CoA ⇌ Acetoacetyl-CoA + CoA | cytosol | 2.3.1.9 | WP_067220096.1 or WP_067221617.1 or WP_083001481.1 or WP_083002018.1 or WP_083003863.1 or WP_083003970.1 or WP_083004118.1 or WP_083006894.1 | -
3-ketoacyl-CoA thiolase | Acetoacetyl-CoA + CoA → 2 Acetyl-CoA | cytosol | 2.3.1.9 | WP_067221617.1 or WP_083001481.1 or WP_083003863.1 | -
Acetyl-CoA C-acyltransferase (butanoyl-CoA) (r) | Acetyl-CoA + Butanoyl-CoA ⇌ 3-Oxohexanoyl-CoA + CoA | cytosol | 2.3.1.9 | WP_067220096.1 or WP_067221617.1 or WP_083001481.1 or WP_083002018.1 or WP_083003863.1 | -
Acetyl-CoA C-acyltransferase (hexanoyl-CoA) (r) | Acetyl-CoA + Hexanoyl-CoA (n-C6:0CoA) ⇌ 3-Oxooctanoyl-CoA + CoA | cytosol | 2.3.1.9 | WP_067220096.1 or WP_067221617.1 or WP_083001481.1 or WP_083002018.1 or WP_083003863.1 | -
Acetyl-CoA C-acyltransferase (octanoyl-CoA) (r) | Acetyl-CoA + Octanoyl-CoA (n-C8:0CoA) ⇌ 3-Oxodecanoyl-CoA + CoA | cytosol | 2.3.1.9 | WP_067220096.1 or WP_067221617.1 or WP_083001481.1 or WP_083002018.1 or WP_083003863.1 | -
Acetyl-CoA C-acyltransferase (dodecanoyl-CoA) (r) | Acetyl-CoA + Dodecanoyl-CoA (n-C12:0CoA) ⇌ 3-Oxotetradecanoyl-CoA + CoA | cytosol | 2.3.1.9 | WP_067220096.1 or WP_067221617.1 or WP_083001481.1 or WP_083002018.1 or WP_083003863.1 | -
Acetyl-CoA C-acyltransferase (tetradecanoyl-CoA) (r) | Acetyl-CoA + Tetradecanoyl-CoA (n-C14:0CoA) ⇌ 3-Oxohexadecanoyl-CoA + CoA | cytosol | 2.3.1.9 | WP_067220096.1 or WP_067221617.1 or WP_083001481.1 or WP_083002018.1 or WP_083003863.1 | -
Acetyl-CoA carboxylase | Acetyl-CoA + ATP + Bicarbonate → ADP + H+ + Malonyl-CoA + Phosphate | cytosol | 6.4.1.2 | (WP_067214672.1 and WP_083002281.1) or (WP_067214672.1 and WP_083006392.1) | -
Malonyl-CoA-ACP transacylase | Acyl carrier protein + Malonyl-CoA ⇌ CoA + Malonyl-[acyl-carrier protein] | cytosol | 2.3.1.86 | WP_083001068.1 or WP_083001159.1 | -
Acyl-CoA dehydrogenase (hexadecanoyl-CoA) | FAD + Palmitoyl-CoA (n-C16:0CoA) ⇌ FADH2 + Trans-Hexadec-2-enoyl-CoA | cytosol | 1.3.99.3 | WP_067224469.1 or WP_067224527.1 or WP_083000164.1 or WP_083002029.1 or WP_083002190.1 or WP_083003717.1 or WP_083007249.1 | -
3-cis-2-trans-enoyl-CoA isomerase | Hexadecenoyl-CoA (n-C16:1CoA) ⇌ Trans-Hexadec-2-enoyl-CoA | cytosol | 5.3.3.8 | WP_011895438.1 or WP_083001050.1 or WP_083001592.1 or WP_083003748.1 or WP_083003876.1 or WP_083004921.1 | -
3-hydroxyacyl-CoA dehydratase (3-hydroxyhexadecanoyl-CoA) | (S)-3-Hydroxyhexadecanoyl-CoA ⇌ H2O + Trans-Hexadec-2-enoyl-CoA | cytosol | 4.2.1.74 | WP_011895438.1 or WP_082999899.1 or WP_083001050.1 or WP_083001592.1 or WP_083003748.1 or WP_083003876.1 or WP_083004921.1 or WP_083006532.1 | -
Acyl-CoA dehydrogenase (butanoyl-CoA) | Butanoyl-CoA + FAD ⇌ Crotonoyl-CoA + FADH2 | cytosol | 1.3.99.3 | WP_067224469.1 or WP_067224527.1 or WP_083000164.1 or WP_083002029.1 or WP_083002190.1 or WP_083003717.1 or WP_083006908.1 or WP_083007249.1 | -
3-hydroxyacyl-CoA dehydratase (3-hydroxybutanoyl-CoA) | (S)-3-Hydroxybutanoyl-CoA ⇌ Crotonoyl-CoA + H2O | cytosol | 4.2.1.55 | WP_011895438.1 or WP_083001050.1 or WP_083001106.1 or WP_083001592.1 or WP_083001917.1 or WP_083003748.1 or WP_083003876.1 or WP_083004921.1 or WP_083006532.1 | -
Acyl-CoA dehydrogenase (hexanoyl-CoA) | FAD + Hexanoyl-CoA (n-C6:0CoA) ⇌ FADH2 + Trans-Hex-2-enoyl-CoA | cytosol | 1.3.99.3 | WP_067224469.1 or WP_067224527.1 or WP_083000164.1 or WP_083002029.1 or WP_083002190.1 or WP_083003717.1 or WP_083006908.1 or WP_083007249.1 | -
3-hydroxyacyl-CoA dehydratase (3-hydroxyhexanoyl-CoA) | (S)-3-Hydroxyhexanoyl-CoA ⇌ H2O + Trans-Hex-2-enoyl-CoA | cytosol | 4.2.1.74 | WP_011895438.1 or WP_082999899.1 or WP_083001050.1 or WP_083001592.1 or WP_083003748.1 or WP_083003876.1 or WP_083004921.1 or WP_083006532.1 | -
Acyl-CoA dehydrogenase (octanoyl-CoA) | FAD + Octanoyl-CoA (n-C8:0CoA) ⇌ FADH2 + Trans-Oct-2-enoyl-CoA | cytosol | 1.3.99.3 | WP_067224469.1 or WP_067224527.1 or WP_083000164.1 or WP_083002029.1 or WP_083002190.1 or WP_083003717.1 or WP_083007249.1 | -
3-hydroxyacyl-CoA dehydratase (3-hydroxyoctanoyl-CoA) | (S)-3-Hydroxyoctanoyl-CoA ⇌ H2O + Trans-Oct-2-enoyl-CoA | cytosol | 4.2.1.74 | WP_011895438.1 or WP_082999899.1 or WP_083001050.1 or WP_083001592.1 or WP_083003748.1 or WP_083003876.1 or WP_083004921.1 or WP_083006532.1 | -
Acyl-CoA dehydrogenase (dodecanoyl-CoA) | Dodecanoyl-CoA (n-C12:0CoA) + FAD → Trans-Dodec-2-enoyl-CoA + FADH2 | cytosol | 1.3.99.3 | WP_067224469.1 or WP_067224527.1 or WP_083000164.1 or WP_083002029.1 or WP_083002190.1 or WP_083003717.1 or WP_083007249.1 | -
3-hydroxyacyl-CoA dehydratase (3-hydroxydodecanoyl-CoA) | (S)-3-Hydroxydodecanoyl-CoA ⇌ Trans-Dodec-2-enoyl-CoA + H2O | cytosol | 4.2.1.74 | WP_011895438.1 or WP_083001050.1 or WP_083001592.1 or WP_083003748.1 or WP_083003876.1 or WP_083004921.1 or WP_083006532.1 | -
Acyl-CoA dehydrogenase (tetradecanoyl-CoA) | FAD + Tetradecanoyl-CoA (n-C14:0CoA) ⇌ FADH2 + Trans-Tetradec-2-enoyl-CoA | cytosol | 1.3.99.3 | WP_067224469.1 or WP_067224527.1 or WP_083000164.1 or WP_083002029.1 or WP_083002190.1 or WP_083003717.1 or WP_083007249.1 | -
3-cis-2-trans-enoyl-CoA isomerase | Tetradecenoyl-CoA (n-C14:1CoA) ⇌ Trans-Tetradec-2-enoyl-CoA | cytosol | 5.3.3.8 | WP_011895438.1 or WP_083001050.1 or WP_083001592.1 or WP_083003748.1 or WP_083003876.1 or WP_083004921.1 | -
3-hydroxyacyl-CoA dehydratase (3-hydroxytetradecanoyl-CoA) | (S)-3-Hydroxytetradecanoyl-CoA ⇌ H2O + Trans-Tetradec-2-enoyl-CoA | cytosol | 4.2.1.74 | WP_011895438.1 or WP_082999899.1 or WP_083001050.1 or WP_083001592.1 or WP_083003748.1 or WP_083003876.1 or WP_083004921.1 or WP_083006532.1 | -
Acyl-CoA dehydrogenase (octadecanoyl-CoA) | FAD + Stearoyl-CoA (n-C18:0CoA) ⇌ FADH2 + Trans-Octadec-2-enoyl-CoA | cytosol | - | WP_067224469.1 or WP_067224527.1 or WP_083000164.1 or WP_083002029.1 or WP_083002190.1 or WP_083003717.1 or WP_083007249.1 | -
3-cis-2-trans-enoyl-CoA isomerase | Octadecenoyl-CoA (n-C18:1CoA) ⇌ Trans-Octadec-2-enoyl-CoA | cytosol | 5.3.3.8 | WP_011895438.1 or WP_083001050.1 or WP_083001592.1 or WP_083003748.1 or WP_083003876.1 or WP_083004921.1 | -
3-hydroxyacyl-CoA dehydratase (3-hydroxyoctadecanoyl-CoA) | (S)-3-Hydroxyoctadecanoyl-CoA ⇌ H2O + Trans-Octadec-2-enoyl-CoA | cytosol | 4.2.1.134 | WP_011895438.1 or WP_083001050.1 or WP_083001592.1 or WP_083003748.1 or WP_083003876.1 or WP_083004921.1 | -
3-hydroxyacyl-CoA dehydratase (3-hydroxydecanoyl-CoA) | (S)-3-Hydroxydecanoyl-CoA ⇌ Trans-Dec-2-enoyl-CoA + H2O | cytosol | 4.2.1.74 | WP_011895438.1 or WP_082999899.1 or WP_083001050.1 or WP_083001592.1 or WP_083003748.1 or WP_083003876.1 or WP_083004921.1 or WP_083006532.1 | -
Acyl-CoA dehydrogenase (decanoyl-CoA) | Decanoyl-CoA (n-C10:0CoA) + FAD ⇌ Trans-Dec-2-enoyl-CoA + FADH2 | cytosol | 1.3.99.3 | WP_067224469.1 or WP_067224527.1 or WP_083000164.1 or WP_083002029.1 or WP_083002190.1 or WP_083003717.1 or WP_083007249.1 | -
3-hydroxyacyl-CoA dehydrogenase (acetoacetyl-CoA) | (S)-3-Hydroxybutanoyl-CoA + NAD+ → Acetoacetyl-CoA + H+ + NADH | cytosol | 1.1.1.35 | WP_083001106.1 or WP_083001753.1 | -
3-hydroxyacyl-CoA dehydrogenase (3-oxohexanoyl-CoA) | (S)-3-Hydroxyhexanoyl-CoA + NAD+ → 3-Oxohexanoyl-CoA + H+ + NADH | cytosol | 1.1.1.35 | WP_083001753.1 | -
3-hydroxyacyl-CoA dehydrogenase (3-oxooctanoyl-CoA) | (S)-3-Hydroxyoctanoyl-CoA + NAD+ → 3-Oxooctanoyl-CoA + H+ + NADH | cytosol | 1.1.1.35 | WP_083001753.1 | -
3-hydroxyacyl-CoA dehydrogenase (3-oxodecanoyl-CoA) | (S)-3-Hydroxydecanoyl-CoA + NAD+ → 3-Oxodecanoyl-CoA + H+ + NADH | cytosol | 1.1.1.35 | WP_083001753.1 | -
3-hydroxyacyl-CoA dehydrogenase (3-oxododecanoyl-CoA) | (S)-3-Hydroxydodecanoyl-CoA + NAD+ → 3-Oxododecanoyl-CoA + H+ + NADH | cytosol | 1.1.1.35 | WP_083001753.1 | -
Acetyl-CoA C-acyltransferase (decanoyl-CoA) (r) | 3-Oxododecanoyl-CoA + CoA → Acetyl-CoA + Decanoyl-CoA (n-C10:0CoA) | cytosol | 2.3.1.9 | WP_067220096.1 or WP_067221617.1 or WP_083001481.1 or WP_083002018.1 or WP_083003863.1 | -
3-hydroxyacyl-CoA dehydrogenase (3-oxotetradecanoyl-CoA) | (S)-3-Hydroxytetradecanoyl-CoA + NAD+ → 3-Oxotetradecanoyl-CoA + H+ + NADH | cytosol | 1.1.1.35 | WP_083001753.1 | -
3-hydroxyacyl-CoA dehydrogenase (3-oxohexadecanoyl-CoA) | (S)-3-Hydroxyhexadecanoyl-CoA + NAD+ → 3-Oxohexadecanoyl-CoA + H+ + NADH | cytosol | 1.1.1.35 | WP_083001753.1 | -
3-hydroxyacyl-CoA dehydrogenase (3-oxooctadecanoyl-CoA), peroxisomal | 3-Oxooctadecanoyl-CoA + H+ + NADH ⇌ (S)-3-Hydroxyoctadecanoyl-CoA + NAD+ | cytosol | 1.1.1.35 | - | -